A KEGG organism pathway
Organism: Terrilactibacillus sp. S3-3 (Prokaryotes > Bacteria > Bacilli > Terrilactibacillus)
Derived from the reference map by orthology, which does not show that the pathway is active here.
Only part of this genome's gene assignments is listed here.

## Reactions
- 3-Ureidopropionate => beta-Alanine. 3-Ureidopropionate + H2O <=> beta-Alanine + CO2 + Ammonia (R00905, EC 3.5.1.6). Catalysed by beta-ureidopropionase / N-carbamoyl-L-amino-acid hydrolase: QS257_12360.
- (R)-3-Ureidoisobutyrate => (R)-3-Amino-2-methylpropanoate. (R)-3-Ureidoisobutyrate + H2O <=> (R)-3-Amino-2-methylpropanoate + CO2 + Ammonia (R04666, EC 3.5.1.6). Catalysed by beta-ureidopropionase / N-carbamoyl-L-amino-acid hydrolase: QS257_12360.
- L-Glutamine => Carbamoyl phosphate. 2 ATP + L-Glutamine + HCO3- + H2O <=> 2 ADP + Orthophosphate + L-Glutamate + Carbamoyl phosphate (R00575, EC 6.3.5.5). Catalysed by carbamoyl-phosphate synthase small subunit: QS257_13870.
- (S)-Dihydroorotate <=> Orotate. (S)-Dihydroorotate + NAD+ <=> Orotate + H+ + NADH (R01869, EC 1.3.1.14). Catalysed by dihydroorotate dehydrogenase (NAD+) catalytic subunit: QS257_13855.
- Orotate + 5-Phospho-alpha-D-ribose 1-diphosphate <=> Orotidine 5'-phosphate. Orotidine 5'-phosphate + Diphosphate <=> Orotate + 5-Phospho-alpha-D-ribose 1-diphosphate (R01870, EC 2.4.2.10). Catalysed by orotate phosphoribosyltransferase: pyrE (QS257_13845).
- dUDP <=> dUTP. ATP + dUDP <=> ADP + dUTP (R02331, EC 2.7.4.6). Catalysed by nucleoside-diphosphate kinase: ndk (QS257_10715).
- dTDP <=> dTTP. ATP + dTDP <=> ADP + dTTP (R02093, EC 2.7.4.6). Catalysed by nucleoside-diphosphate kinase: ndk.
- UDP <=> UTP. ATP + UDP <=> ADP + UTP (R00156, EC 2.7.4.6). Catalysed by nucleoside-diphosphate kinase: ndk.
- CTP <=> CDP. ATP + CDP <=> ADP + CTP (R00570, EC 2.7.4.6). Catalysed by nucleoside-diphosphate kinase: ndk.
- Uracil => UMP. UMP + Diphosphate <=> Uracil + 5-Phospho-alpha-D-ribose 1-diphosphate (R00966, EC 2.4.2.9). Catalysed by pyrimidine operon attenuation protein / uracil phosphoribosyltransferase: pyrR (QS257_13885).
- Cytosine => Uracil. Cytosine + H2O <=> Uracil + Ammonia (R00974, EC 3.5.4.1). Catalysed by cytosine/creatinine deaminase: QS257_04835.
- dCDP <=> dCTP. ATP + dCDP <=> ADP + dCTP (R02326, EC 2.7.4.6). Catalysed by nucleoside-diphosphate kinase: ndk.
- 2'-Deoxy-5-hydroxymethylcytidine-5'-diphosphate => 2'-Deoxy-5-hydroxymethylcytidine-5'-triphosphate. 2'-Deoxy-5-hydroxymethylcytidine-5'-diphosphate + ATP <=> 2'-Deoxy-5-hydroxymethylcytidine-5'-triphosphate + ADP (R00139, EC 2.7.4.6). Catalysed by nucleoside-diphosphate kinase: ndk.
- Deoxycytidine => Deoxyuridine. Deoxycytidine + H2O <=> Deoxyuridine + Ammonia (R02485, EC 3.5.4.5). Catalysed by cytidine deaminase: QS257_08765.
- Cytidine => Uridine. Cytidine + H2O <=> Uridine + Ammonia (R01878, EC 3.5.4.5). Catalysed by cytidine deaminase: QS257_08765.
- 5-Methylcytosine => Thymine. 5-Methylcytosine + H2O <=> Thymine + Ammonia (R01411, EC 3.5.4.1). Catalysed by cytosine/creatinine deaminase: QS257_04835.
- 2',3'-Cyclic UMP => 3'-UMP. 2',3'-Cyclic UMP + H2O <=> 3'-UMP (R03538, EC 3.1.4.16). Catalysed by 2',3'-cyclic-nucleotide 2'-phosphodiesterase: QS257_13115.
- 2',3'-Cyclic CMP => 3'-CMP. 2',3'-Cyclic CMP + H2O <=> 3'-CMP (R03929, EC 3.1.4.16). Catalysed by 2',3'-cyclic-nucleotide 2'-phosphodiesterase: QS257_13115.

This pathway is Pyrimidine metabolism - Terrilactibacillus sp. S3-3.
KEGG pathway tei00240
Class: Metabolism > Nucleotide metabolism
